# Glycine, serine and threonine metabolism - Lacipirellula parvula
KEGG pathway lpav00260
Organism: Lacipirellula parvula (Prokaryotes > Bacteria > Planctomycetota > Lacipirellula)
The steps and any description are KEGG's general ones. This genome's genes are matched to them by orthology.
Class: Metabolism > Amino acid metabolism

Glycine cleavage system (module M00621, complete in this genome)
Step 1: Glycine + Lipoylprotein <=> [Protein]-S8-aminomethyldihydrolipoyllysine + CO2 (R03425, EC 1.4.4.2). Catalysed by glycine cleavage system P protein (glycine dehydrogenase) subunit 1: PLANPX_5096; glycine cleavage system P protein (glycine dehydrogenase) subunit 2: PLANPX_5097.
Step 2: [Protein]-S8-aminomethyldihydrolipoyllysine + Tetrahydrofolate <=> Dihydrolipoylprotein + 5,10-Methylenetetrahydrofolate + Ammonia (R04125, EC 2.1.2.10). Catalysed by glycine cleavage system T protein (aminomethyltransferase): PLANPX_5093.
Step 3: Dihydrolipoylprotein => Lipoylprotein. Dihydrolipoylprotein + NAD+ <=> Lipoylprotein + NADH + H+ (R03815, EC 1.8.1.4). Catalysed by dihydrolipoyl dehydrogenase: PLANPX_5953.
Step 4: From the substrate of step 2: Glycine + Tetrahydrofolate => Ammonia + 5,10-Methylenetetrahydrofolate. Glycine + Tetrahydrofolate + NAD+ <=> 5,10-Methylenetetrahydrofolate + Ammonia + CO2 + NADH + H+ (R01221, EC 1.4.1.27). Catalysed by glycine cleavage system P protein (glycine dehydrogenase) subunit 1: PLANPX_5096; glycine cleavage system P protein (glycine dehydrogenase) subunit 2: PLANPX_5097; dihydrolipoyl dehydrogenase: PLANPX_5953; glycine cleavage system T protein (aminomethyltransferase): PLANPX_5093; glycine cleavage system H protein: PLANPX_5094.

Threonine biosynthesis, aspartate => homoserine => threonine (module M00018, partly present)
Step 1: L-Aspartate => 4-Phospho-L-aspartate. ATP + L-Aspartate <=> ADP + 4-Phospho-L-aspartate (R00480, EC 2.7.2.4). Catalysed by aspartate kinase: PLANPX_1286.
Step 2: 4-Phospho-L-aspartate => L-Aspartate 4-semialdehyde. L-Aspartate 4-semialdehyde + Orthophosphate + NADP+ <=> 4-Phospho-L-aspartate + NADPH + H+ (R02291, EC 1.2.1.11). Catalysed by aspartate-semialdehyde dehydrogenase: PLANPX_4570.
Step 3: L-Aspartate 4-semialdehyde <=> L-Homoserine. L-Homoserine + NAD+ <=> L-Aspartate 4-semialdehyde + NADH + H+ (R01773, EC 1.1.1.3). Catalysed by homoserine dehydrogenase: PLANPX_1283. Alternatively: L-Homoserine + NADP+ <=> L-Aspartate 4-semialdehyde + NADPH + H+ (R01775, EC 1.1.1.3). Catalysed by homoserine dehydrogenase: PLANPX_1283.
Step 4: L-Homoserine => O-Phospho-L-homoserine. Reaction R01771. No gene is listed for this step.
Step 5: O-Phospho-L-homoserine => L-Threonine. O-Phospho-L-homoserine + H2O <=> L-Threonine + Orthophosphate (R01466, EC 4.2.3.1). Catalysed by threonine synthase: PLANPX_0653, PLANPX_4458.

Betaine degradation, bacteria, betaine => pyruvate (module M00975, partly present)
Step 1: Betaine => N,N-Dimethylglycine. Reaction R13016. No gene is listed for this step.
Step 2: N,N-Dimethylglycine => Sarcosine. Reaction R01564 or R01565 or R13028. No gene is listed for this step.
Step 3: Sarcosine => Glycine. Sarcosine + H2O + Oxygen <=> Glycine + Formaldehyde + Hydrogen peroxide (R00610, EC 1.5.3.1). Catalysed by sarcosine oxidase: PLANPX_2201.
Step 4: Glycine <=> L-Serine. 5,10-Methylenetetrahydrofolate + Glycine + H2O <=> Tetrahydrofolate + L-Serine (R00945, EC 2.1.2.1). Catalysed by glycine hydroxymethyltransferase: PLANPX_5617.
Step 5: L-Serine => Pyruvate. L-Serine <=> Pyruvate + Ammonia (R00220, EC 4.3.1.17, 4.3.1.19). Catalysed by L-serine dehydratase: PLANPX_0776; threonine dehydratase: PLANPX_0404.

Serine biosynthesis, glycerate-3P => serine (module M00020, partly present)
Step 1: 3-Phospho-D-glycerate <=> 3-Phosphonooxypyruvate. 3-Phospho-D-glycerate + NAD+ <=> 3-Phosphonooxypyruvate + NADH + H+ (R01513, EC 1.1.1.95). Catalysed by D-3-phosphoglycerate dehydrogenase / 2-oxoglutarate reductase: PLANPX_1019, PLANPX_3332, PLANPX_4483.
Step 2: 3-Phosphonooxypyruvate <=> O-Phospho-L-serine. O-Phospho-L-serine + 2-Oxoglutarate <=> 3-Phosphonooxypyruvate + L-Glutamate (R04173, EC 2.6.1.52). Catalysed by phosphoserine aminotransferase: PLANPX_4482.
Step 3: O-Phospho-L-serine => L-Serine. Reaction R00582. No gene is listed for this step.

Further reactions
  L-Cystathionine <=> L-Cysteine. L-Cystathionine + H2O <=> L-Cysteine + Ammonia + 2-Oxobutanoate (R01001, EC 4.4.1.1). Catalysed by cystathionine gamma-lyase: PLANPX_2294.
  L-Threonine <=> Glycine. L-Threonine <=> Glycine + Acetaldehyde (R00751, EC 4.1.2.48). Catalysed by threonine aldolase: PLANPX_1525, PLANPX_3667.
  Aminoacetone => Methylglyoxal. Aminoacetone + H2O + Oxygen <=> Methylglyoxal + Ammonia + Hydrogen peroxide (R02529, EC 1.4.3.4). Catalysed by monoamine oxidase: PLANPX_4021.
  Glycine <=> Glyoxylate. Glycine + 2-Oxoglutarate <=> Glyoxylate + L-Glutamate (R00372, EC 2.6.1.44). Catalysed by alanine-glyoxylate transaminase / (R)-3-amino-2-methylpropionate-pyruvate transaminase: PLANPX_2066; alanine-glyoxylate transaminase / serine-glyoxylate transaminase / serine-pyruvate transaminase: PLANPX_1429.
  Glycine <=> L-Allothreonine. L-Allothreonine <=> Glycine + Acetaldehyde (R06171, EC 4.1.2.48). Catalysed by threonine aldolase: PLANPX_1525, PLANPX_3667.
  L-Threonine => 2-Oxobutanoate. L-Threonine <=> 2-Oxobutanoate + Ammonia (R00996, EC 4.3.1.19). Catalysed by threonine dehydratase: PLANPX_0404.
  L-Serine <=> Hydroxypyruvate. L-Serine + Pyruvate <=> Hydroxypyruvate + L-Alanine (R00585, EC 2.6.1.51). Catalysed by alanine-glyoxylate transaminase / serine-glyoxylate transaminase / serine-pyruvate transaminase: PLANPX_1429.
  L-Serine <=> Glycine. L-Serine + Glyoxylate <=> Hydroxypyruvate + Glycine (R00588, EC 2.6.1.45). Catalysed by alanine-glyoxylate transaminase / serine-glyoxylate transaminase / serine-pyruvate transaminase: PLANPX_1429.
  L-Serine => Phosphatidylserine. CDP-diacylglycerol + L-Serine <=> CMP + Phosphatidylserine (R01800, EC 2.7.8.8). Catalysed by CDP-diacylglycerol---serine O-phosphatidyltransferase: PLANPX_4604.
  L-Serine => L-Tryptophan. L-Serine + Indoleglycerol phosphate <=> L-Tryptophan + D-Glyceraldehyde 3-phosphate + H2O (R02722, EC 4.2.1.20). Catalysed by tryptophan synthase alpha chain: PLANPX_0617; tryptophan synthase beta chain: PLANPX_0619.
  D-Glycerate => 2-Phospho-D-glycerate. D-Glycerate + ATP <=> 2-Phospho-D-glycerate + ADP (R08572, EC 2.7.1.165). Catalysed by glycerate 2-kinase: PLANPX_1745.
  2-Phospho-D-glycerate <=> 3-Phospho-D-glycerate (R01518, EC 5.4.2.12). Catalysed by 2,3-bisphosphoglycerate-independent phosphoglycerate mutase: PLANPX_1285, PLANPX_5561.

Modules complete in this genome
  Glycine cleavage system (M00621)
